# H2AX
Organism: Homo sapiens

Predicted complexes listed under this subunit:
- H2AX, H2BC17, H2BC5 [hu.MAP2]
- H2AX, H2BC17, H2AC21 [hu.MAP2]
- H2AX, H1-3, H1-2, RPL28 [hu.MAP2]
- PRKCSH, H2AX, GANAB [CFinder, Compleat]
- H2AX, H2BC17, H2BC5, XPC, H2AC21, RSF1 [hu.MAP2]
- H2AX, H2BC17, H2BC5, MMS22L, H2AC21, RSF1 [hu.MAP2]
- PARP1, XRCC6, XRCC5, H2AX, PRKDC, CHD1L [CFinder, Compleat]
- H2AX, MAG, CENPA, NAP1L1, H2AC20, MEAK7 [Compleat, NetworkBlast]
- H2AX, CENPA, NAP1L1, MYL6, H2BC4, H2BC21 [Compleat, NetworkBlast]
- EIF4G3, DKC1, SSB, EIF4E, PABPC1, H2AX, EIF4A1, EWSR1, POLE, DDX10, RNPS1, PUF60, AAR2 [Compleat, NetworkBlast]
- CHEK1, CHEK2, RPA2, H2AX, RPA1, BRCA1, MSH2, MSH6, BLM, PRKDC, RAD51, TP53BP1, ATM, ATR, WRN [Compleat, NetworkBlast]
- CHEK1, HSP90AA1, RPA2, H2AX, SYN1, RPA1, MSH2, MSH6, BLM, PRKDC, RAD51, TP53BP1, ATM, ATR, WRN [Compleat, NetworkBlast]
- ZNHIT1, ACTL6A, H2AZ1, H2AX, DDX5, CENPA, ACTB, VPS72, INO80C, ACTR6, ACTR8, ACTR5, INO80, RUVBL2, RUVBL1 [Compleat, NetworkBlast]
- ZNHIT1, ACTL6A, H2AZ1, H2AX, SCN1A, ACTB, EEF1A1, VPS72, INO80C, ACTR6, ACTR8, ACTR5, INO80, RUVBL2, RUVBL1 [Compleat, NetworkBlast]
- YEATS4, ACTL6A, H2AX, MORF4L2, VPS72, EPC2, SRCAP, KAT5, H2BC14, MEAF6, DMAP1, MRGBP, MORF4L1, RUVBL1, TRRAP [Compleat, NetworkBlast]
- ZNHIT1, ACTL6A, H2AZ1, H2AX, HSPA1L, ACTB, POU5F1, INO80C, ACTR6, ACTR8, ACTR5, FOXD3, INO80, RUVBL2, RUVBL1 [Compleat, NetworkBlast]
- ZNHIT1, ACTL6A, H2AZ1, H2AX, HSPA1L, POU5F1, VPS72, INO80C, ACTR6, ACTR8, ACTR5, DMAP1, INO80, RUVBL2, RUVBL1 [Compleat, NetworkBlast]